Monobactam biosynthesis - Leuconostoc gasicomitatum
KEGG pathway lgs00261
Organism: Leuconostoc gasicomitatum (Prokaryotes > Bacteria > Bacilli > Leuconostoc)
Projected from a reference pathway through KEGG orthologs, so not all of it need apply to this organism.
Class: Metabolism > Biosynthesis of other secondary metabolites

[Reactions]
L-Aspartate => 4-Phospho-L-aspartate. ATP + L-Aspartate <=> ADP + 4-Phospho-L-aspartate (R00480, EC 2.7.2.4). Catalysed by aspartate kinase: lysC (LEGAS_1094).
Pyruvate + L-Aspartate 4-semialdehyde => (2S,4S)-4-Hydroxy-2,3,4,5-tetrahydrodipicolinate. L-Aspartate 4-semialdehyde + Pyruvate <=> (2S,4S)-4-Hydroxy-2,3,4,5-tetrahydrodipicolinate + H2O (R10147, EC 4.3.3.7). Catalysed by 4-hydroxy-tetrahydrodipicolinate synthase: dapA (LEGAS_0745).
(2S,4S)-4-Hydroxy-2,3,4,5-tetrahydrodipicolinate => 2,3,4,5-Tetrahydrodipicolinate. 2,3,4,5-Tetrahydrodipicolinate + NAD+ + H2O <=> (2S,4S)-4-Hydroxy-2,3,4,5-tetrahydrodipicolinate + NADH + H+ (R04198, EC 1.17.1.8). Catalysed by 4-hydroxy-tetrahydrodipicolinate reductase: dapB (LEGAS_0746).
(2S,4S)-4-Hydroxy-2,3,4,5-tetrahydrodipicolinate => 2,3,4,5-Tetrahydrodipicolinate. 2,3,4,5-Tetrahydrodipicolinate + NADP+ + H2O <=> (2S,4S)-4-Hydroxy-2,3,4,5-tetrahydrodipicolinate + NADPH + H+ (R04199, EC 1.17.1.8). Catalysed by 4-hydroxy-tetrahydrodipicolinate reductase: dapB.

[Other genes on the map]
asd (LEGAS_0237): aspartate-semialdehyde dehydrogenase [K00133; EC 1.2.1.11]
